3-phenylpropanoate degradation in Bowdeniella nasicola

Class: Aromatic compound metabolism. Proteins placed by automatic annotation (unreviewed entries).

Member: 3-carboxyethylcatechol 2,3-dioxygenase (EC 1.13.11.16). Genes: mhpB (BSZ39_06160, A0A1Q5Q2X0)
  3-(2,3-dihydroxyphenyl)propanoate + O2 = (2Z,4E)-2-hydroxy-6-oxonona-2,4-dienedioate + H(+) [RHEA:23840]
  (2E)-3-(2,3-dihydroxyphenyl)prop-2-enoate + O2 = (2Z,4E,7E)-2-hydroxy-6-oxonona-2,4,7-trienedioate + H(+) [RHEA:25054]
Member: 3-carboxyethylcatechol 2,3-dioxygenase (EC 1.13.11.16). Genes: mhpB (SAMN02910418_02010, A0A1H4CNX6)
  (2E)-3-(2,3-dihydroxyphenyl)prop-2-enoate + O2 = (2Z,4E,7E)-2-hydroxy-6-oxonona-2,4,7-trienedioate + H(+) [RHEA:25054]
  3-(2,3-dihydroxyphenyl)propanoate + O2 = (2Z,4E)-2-hydroxy-6-oxonona-2,4-dienedioate + H(+) [RHEA:23840]
